Protein lipoylation via exogenous pathway in Macellibacteroides fermentans

Class: Protein modification. Proteins placed by automatic annotation (unreviewed entries).

Other members. Genes: SAMN05660349_02521 (A0A1T5DLZ4), F5613_003230 (A0A8E1ZYV9)
